# Fatty acid degradation - Shewanella psychromarinicola
KEGG pathway spsr00071
Organism: Shewanella psychromarinicola (Prokaryotes > Bacteria > other Gammaproteobacteria > Shewanella)
The steps and any description are KEGG's general ones. This genome's genes are matched to them by orthology.
Class: Metabolism > Lipid metabolism

beta-Oxidation (module M00087, complete in this genome):
Step 1: Palmitoyl-CoA => trans-Hexadec-2-enoyl-CoA. Palmitoyl-CoA + FAD <=> trans-Hexadec-2-enoyl-CoA + FADH2 (R01279, EC 1.3.8.7, 1.3.99.-). Catalysed by acyl-CoA dehydrogenase: EGC80_15740; acyl-CoA dehydrogenase: EGC80_16925, EGC80_17030.
Step 2: trans-Hexadec-2-enoyl-CoA <=> (S)-3-Hydroxyhexadecanoyl-CoA. (S)-3-Hydroxyhexadecanoyl-CoA <=> trans-Hexadec-2-enoyl-CoA + H2O (R04738, EC 4.2.1.17). Catalysed by 3-hydroxyacyl-CoA dehydrogenase / enoyl-CoA hydratase / 3-hydroxybutyryl-CoA epimerase: fadJ (EGC80_12360); 3-hydroxyacyl-CoA dehydrogenase / enoyl-CoA hydratase / 3-hydroxybutyryl-CoA epimerase / enoyl-CoA isomerase: fadB (EGC80_05015).
Step 3: (S)-3-Hydroxyhexadecanoyl-CoA <=> 3-Oxopalmitoyl-CoA. (S)-3-Hydroxyhexadecanoyl-CoA + NAD+ <=> 3-Oxopalmitoyl-CoA + NADH + H+ (R04737, EC 1.1.1.35). Catalysed by 3-hydroxyacyl-CoA dehydrogenase / enoyl-CoA hydratase / 3-hydroxybutyryl-CoA epimerase: fadJ; 3-hydroxyacyl-CoA dehydrogenase / enoyl-CoA hydratase / 3-hydroxybutyryl-CoA epimerase / enoyl-CoA isomerase: fadB.
Step 4: 3-Oxopalmitoyl-CoA <=> Tetradecanoyl-CoA + Acetyl-CoA. Tetradecanoyl-CoA + Acetyl-CoA <=> CoA + 3-Oxopalmitoyl-CoA (R03991, EC 2.3.1.16). Catalysed by acetyl-CoA acyltransferase: fadA (EGC80_05010), fadI (EGC80_12355), EGC80_15770.
Step 5: Tetradecanoyl-CoA => trans-Tetradec-2-enoyl-CoA. Tetradecanoyl-CoA + FAD <=> trans-Tetradec-2-enoyl-CoA + FADH2 (R03990, EC 1.3.8.7, 1.3.99.-). Catalysed by acyl-CoA dehydrogenase: EGC80_15740; acyl-CoA dehydrogenase: EGC80_16925, EGC80_17030.
Step 6: trans-Tetradec-2-enoyl-CoA <=> (S)-3-Hydroxytetradecanoyl-CoA. (S)-3-Hydroxytetradecanoyl-CoA <=> trans-Tetradec-2-enoyl-CoA + H2O (R04740, EC 4.2.1.17). Catalysed by 3-hydroxyacyl-CoA dehydrogenase / enoyl-CoA hydratase / 3-hydroxybutyryl-CoA epimerase: fadJ; 3-hydroxyacyl-CoA dehydrogenase / enoyl-CoA hydratase / 3-hydroxybutyryl-CoA epimerase / enoyl-CoA isomerase: fadB.
Step 7: (S)-3-Hydroxytetradecanoyl-CoA <=> 3-Oxotetradecanoyl-CoA. (S)-3-Hydroxytetradecanoyl-CoA + NAD+ <=> 3-Oxotetradecanoyl-CoA + NADH (R04739, EC 1.1.1.35). Catalysed by 3-hydroxyacyl-CoA dehydrogenase / enoyl-CoA hydratase / 3-hydroxybutyryl-CoA epimerase: fadJ; 3-hydroxyacyl-CoA dehydrogenase / enoyl-CoA hydratase / 3-hydroxybutyryl-CoA epimerase / enoyl-CoA isomerase: fadB.
Step 8: 3-Oxotetradecanoyl-CoA <=> Lauroyl-CoA + Acetyl-CoA. Lauroyl-CoA + Acetyl-CoA <=> CoA + 3-Oxotetradecanoyl-CoA (R03858, EC 2.3.1.16). Catalysed by acetyl-CoA acyltransferase: fadA, fadI, EGC80_15770.
Step 9: Lauroyl-CoA => 2-trans-Dodecenoyl-CoA. Lauroyl-CoA + FAD <=> 2-trans-Dodecenoyl-CoA + FADH2 (R03857, EC 1.3.8.7, 1.3.99.-). Catalysed by acyl-CoA dehydrogenase: EGC80_15740; acyl-CoA dehydrogenase: EGC80_16925, EGC80_17030.
Step 10: 2-trans-Dodecenoyl-CoA <=> (S)-3-Hydroxydodecanoyl-CoA. (S)-3-Hydroxydodecanoyl-CoA <=> 2-trans-Dodecenoyl-CoA + H2O (R04170, EC 4.2.1.17). Catalysed by 3-hydroxyacyl-CoA dehydrogenase / enoyl-CoA hydratase / 3-hydroxybutyryl-CoA epimerase: fadJ; 3-hydroxyacyl-CoA dehydrogenase / enoyl-CoA hydratase / 3-hydroxybutyryl-CoA epimerase / enoyl-CoA isomerase: fadB.
Step 11: (S)-3-Hydroxydodecanoyl-CoA <=> 3-Oxododecanoyl-CoA. (S)-3-Hydroxydodecanoyl-CoA + NAD+ <=> 3-Oxododecanoyl-CoA + NADH + H+ (R04741, EC 1.1.1.35). Catalysed by 3-hydroxyacyl-CoA dehydrogenase / enoyl-CoA hydratase / 3-hydroxybutyryl-CoA epimerase: fadJ; 3-hydroxyacyl-CoA dehydrogenase / enoyl-CoA hydratase / 3-hydroxybutyryl-CoA epimerase / enoyl-CoA isomerase: fadB.
Step 12: 3-Oxododecanoyl-CoA <=> Decanoyl-CoA + Acetyl-CoA. Decanoyl-CoA + Acetyl-CoA <=> CoA + 3-Oxododecanoyl-CoA (R04742, EC 2.3.1.16). Catalysed by acetyl-CoA acyltransferase: fadA, fadI, EGC80_15770.
Step 13: Decanoyl-CoA => trans-Dec-2-enoyl-CoA. Decanoyl-CoA + FAD <=> trans-Dec-2-enoyl-CoA + FADH2 (R04754, EC 1.3.8.7, 1.3.99.-). Catalysed by acyl-CoA dehydrogenase: EGC80_15740; acyl-CoA dehydrogenase: EGC80_16925, EGC80_17030.
Step 14: trans-Dec-2-enoyl-CoA <=> (S)-Hydroxydecanoyl-CoA. (S)-Hydroxydecanoyl-CoA <=> trans-Dec-2-enoyl-CoA + H2O (R04744, EC 4.2.1.17). Catalysed by 3-hydroxyacyl-CoA dehydrogenase / enoyl-CoA hydratase / 3-hydroxybutyryl-CoA epimerase: fadJ; 3-hydroxyacyl-CoA dehydrogenase / enoyl-CoA hydratase / 3-hydroxybutyryl-CoA epimerase / enoyl-CoA isomerase: fadB.
Step 15: (S)-Hydroxydecanoyl-CoA <=> 3-Oxodecanoyl-CoA. Reaction R04743. No gene is listed for this step.
Step 16: 3-Oxodecanoyl-CoA <=> Octanoyl-CoA + Acetyl-CoA. Octanoyl-CoA + Acetyl-CoA <=> CoA + 3-Oxodecanoyl-CoA (R03778, EC 2.3.1.16). Catalysed by acetyl-CoA acyltransferase: fadA, fadI, EGC80_15770.
Step 17: Octanoyl-CoA => trans-Oct-2-enoyl-CoA. Octanoyl-CoA + FAD <=> trans-Oct-2-enoyl-CoA + FADH2 (R03777, EC 1.3.8.7, 1.3.99.-). Catalysed by acyl-CoA dehydrogenase: EGC80_15740; acyl-CoA dehydrogenase: EGC80_16925, EGC80_17030.
Step 18: trans-Oct-2-enoyl-CoA <=> (S)-3-Hydroxyoctanoyl-CoA. (S)-3-Hydroxyoctanoyl-CoA <=> trans-Oct-2-enoyl-CoA + H2O (R04746, EC 4.2.1.17). Catalysed by 3-hydroxyacyl-CoA dehydrogenase / enoyl-CoA hydratase / 3-hydroxybutyryl-CoA epimerase: fadJ; 3-hydroxyacyl-CoA dehydrogenase / enoyl-CoA hydratase / 3-hydroxybutyryl-CoA epimerase / enoyl-CoA isomerase: fadB.
Step 19: (S)-3-Hydroxyoctanoyl-CoA <=> 3-Oxooctanoyl-CoA. (S)-3-Hydroxyoctanoyl-CoA + NAD+ <=> 3-Oxooctanoyl-CoA + NADH + H+ (R04745, EC 1.1.1.35). Catalysed by 3-hydroxyacyl-CoA dehydrogenase / enoyl-CoA hydratase / 3-hydroxybutyryl-CoA epimerase: fadJ; 3-hydroxyacyl-CoA dehydrogenase / enoyl-CoA hydratase / 3-hydroxybutyryl-CoA epimerase / enoyl-CoA isomerase: fadB.
Step 20: 3-Oxooctanoyl-CoA <=> Hexanoyl-CoA + Acetyl-CoA. Hexanoyl-CoA + Acetyl-CoA <=> CoA + 3-Oxooctanoyl-CoA (R04747, EC 2.3.1.16). Catalysed by acetyl-CoA acyltransferase: fadA, fadI, EGC80_15770.
Step 21: Hexanoyl-CoA => trans-Hex-2-enoyl-CoA. Hexanoyl-CoA + FAD <=> trans-Hex-2-enoyl-CoA + FADH2 (R04751, EC 1.3.8.7, 1.3.99.-). Catalysed by acyl-CoA dehydrogenase: EGC80_15740; acyl-CoA dehydrogenase: EGC80_16925, EGC80_17030.
Step 22: trans-Hex-2-enoyl-CoA <=> (S)-Hydroxyhexanoyl-CoA. (S)-Hydroxyhexanoyl-CoA <=> trans-Hex-2-enoyl-CoA + H2O (R04749, EC 4.2.1.17). Catalysed by 3-hydroxyacyl-CoA dehydrogenase / enoyl-CoA hydratase / 3-hydroxybutyryl-CoA epimerase: fadJ; 3-hydroxyacyl-CoA dehydrogenase / enoyl-CoA hydratase / 3-hydroxybutyryl-CoA epimerase / enoyl-CoA isomerase: fadB.
Step 23: (S)-Hydroxyhexanoyl-CoA <=> 3-Oxohexanoyl-CoA. (S)-Hydroxyhexanoyl-CoA + NAD+ <=> 3-Oxohexanoyl-CoA + NADH + H+ (R04748, EC 1.1.1.35). Catalysed by 3-hydroxyacyl-CoA dehydrogenase / enoyl-CoA hydratase / 3-hydroxybutyryl-CoA epimerase: fadJ; 3-hydroxyacyl-CoA dehydrogenase / enoyl-CoA hydratase / 3-hydroxybutyryl-CoA epimerase / enoyl-CoA isomerase: fadB.
Step 24: 3-Oxohexanoyl-CoA <=> Butanoyl-CoA + Acetyl-CoA. Acetyl-CoA + Butanoyl-CoA <=> CoA + 3-Oxohexanoyl-CoA (R01177, EC 2.3.1.16, 2.3.1.9). Catalysed by acetyl-CoA C-acetyltransferase: EGC80_19675, EGC80_15770; acetyl-CoA acyltransferase: fadA, fadI, EGC80_15770.
Step 25: Butanoyl-CoA => Crotonoyl-CoA. Butanoyl-CoA + FAD <=> FADH2 + Crotonoyl-CoA (R01175, EC 1.3.8.7, 1.3.99.-). Catalysed by acyl-CoA dehydrogenase: EGC80_15740; acyl-CoA dehydrogenase: EGC80_16925, EGC80_17030.
Step 26: Crotonoyl-CoA <=> (S)-3-Hydroxybutanoyl-CoA. (S)-3-Hydroxybutanoyl-CoA <=> Crotonoyl-CoA + H2O (R03026, EC 4.2.1.17). Catalysed by 3-hydroxyacyl-CoA dehydrogenase / enoyl-CoA hydratase / 3-hydroxybutyryl-CoA epimerase: fadJ; 3-hydroxyacyl-CoA dehydrogenase / enoyl-CoA hydratase / 3-hydroxybutyryl-CoA epimerase / enoyl-CoA isomerase: fadB.
Step 27: (S)-3-Hydroxybutanoyl-CoA <=> Acetoacetyl-CoA. (S)-3-Hydroxybutanoyl-CoA + NAD+ <=> Acetoacetyl-CoA + NADH + H+ (R01975, EC 1.1.1.35). Catalysed by 3-hydroxyacyl-CoA dehydrogenase / enoyl-CoA hydratase / 3-hydroxybutyryl-CoA epimerase: fadJ; 3-hydroxyacyl-CoA dehydrogenase / enoyl-CoA hydratase / 3-hydroxybutyryl-CoA epimerase / enoyl-CoA isomerase: fadB.
Step 28: Acetoacetyl-CoA <=> Acetyl-CoA. 2 Acetyl-CoA <=> CoA + Acetoacetyl-CoA (R00238, EC 2.3.1.16, 2.3.1.9). Catalysed by acetyl-CoA C-acetyltransferase: EGC80_19675, EGC80_15770; acetyl-CoA acyltransferase: fadA, fadI, EGC80_15770.

Further reactions:
  Hexadecanoic acid <=> Palmitoyl-CoA. ATP + Hexadecanoic acid + CoA <=> AMP + Palmitoyl-CoA + Diphosphate (R01280, EC 6.2.1.3). Catalysed by long-chain-fatty-acid---CoA ligase: EGC80_02610, EGC80_04560, EGC80_09385, EGC80_15775, EGC80_16590, fadD (EGC80_18100).
  (S)-3-Hydroxybutanoyl-CoA <=> (R)-3-Hydroxybutanoyl-CoA (R03276, EC 5.1.2.3). Catalysed by 3-hydroxyacyl-CoA dehydrogenase / enoyl-CoA hydratase / 3-hydroxybutyryl-CoA epimerase: fadJ; 3-hydroxyacyl-CoA dehydrogenase / enoyl-CoA hydratase / 3-hydroxybutyryl-CoA epimerase / enoyl-CoA isomerase: fadB.
  cis,cis-3,6-Dodecadienoyl-CoA <=> trans,cis-Lauro-2,6-dienoyl-CoA (R04756, EC 5.3.3.8). Catalysed by 3-hydroxyacyl-CoA dehydrogenase / enoyl-CoA hydratase / 3-hydroxybutyryl-CoA epimerase / enoyl-CoA isomerase: fadB.
  Primary alcohol <=> Aldehyde. Primary alcohol + NAD+ <=> Aldehyde + NADH + H+ (R00623, EC 1.1.1.1). Catalysed by S-(hydroxymethyl)glutathione dehydrogenase / alcohol dehydrogenase: EGC80_04915, EGC80_16095; acetaldehyde dehydrogenase / alcohol dehydrogenase: EGC80_16880; alcohol dehydrogenase: EGC80_11680, EGC80_16080.

Modules complete in this genome:
  beta-Oxidation, acyl-CoA synthesis (M00086)
  beta-Oxidation (M00087)
